Transport, Inner Membrane in Methylogaea oryzae JCM 16910
Subsystem of EMBL GEMs Methylogaea oryzae JCM 16910, a genome-scale metabolic model of Methylogaea oryzae JCM 16910. It holds 81 reactions and 12 genes.
The model file names no subsystems; reactions are grouped by the subsystem or pathway that their identifiers have in BiGG, VMH, KEGG or MetaCyc, so a group may be only a fragment of its pathway.

reaction | equation | compartment | EC | gene rule | PMID
1,2 diacylglycerol transport via flipping (periplasm to cytoplasm, n-C12:0) | 1,2-Diacyl-sn-glycerol (didodecanoyl, n-C12:0) [periplasm] → 1,2-Diacyl-sn-glycerol (didodecanoyl, n-C12:0) [cytosol] | several | - | - | -
1,2 diacylglycerol transport via flipping (periplasm to cytoplasm, n-C14:0) | 1,2-Diacyl-sn-glycerol (ditetradecanoyl, n-C14:0) [periplasm] → 1,2-Diacyl-sn-glycerol (ditetradecanoyl, n-C14:0) [cytosol] | several | - | - | -
1,2 diacylglycerol transport via flipping (periplasm to cytoplasm, n-C14:1) | 1,2-Diacyl-sn-glycerol (ditetradec-7-enoyl, n-C14:1) [periplasm] → 1,2-Diacyl-sn-glycerol (ditetradec-7-enoyl, n-C14:1) [cytosol] | several | - | - | -
1,2 diacylglycerol transport via flipping (periplasm to cytoplasm, n-C16:1) | 1,2-Diacyl-sn-glycerol (dihexadec-9-enoyl, n-C16:1) [periplasm] → 1,2-Diacyl-sn-glycerol (dihexadec-9-enoyl, n-C16:1) [cytosol] | several | - | - | -
1,2 diacylglycerol transport via flipping (periplasm to cytoplasm, n-C18:1) | 1,2-Diacyl-sn-glycerol (dioctadec-11-enoyl, n-C18:1) [periplasm] → 1,2-Diacyl-sn-glycerol (dioctadec-11-enoyl, n-C18:1) [cytosol] | several | - | - | -
2-Acyl-sn-glycero-3-phosphoethanolamine (n-C12:0) transporter via facilitated diffusion (periplasm) | 2-Acyl-sn-glycero-3-phosphoethanolamine (n-C12:0) [periplasm] → 2-Acyl-sn-glycero-3-phosphoethanolamine (n-C12:0) [cytosol] | several | - | - | -
2-Acyl-sn-glycero-3-phosphoethanolamine (n-C14:0) transporter via facilitated diffusion (periplasm) | 2-Acyl-sn-glycero-3-phosphoethanolamine (n-C14:0) [periplasm] → 2-Acyl-sn-glycero-3-phosphoethanolamine (n-C14:0) [cytosol] | several | - | - | -
2-Acyl-sn-glycero-3-phosphoethanolamine (n-C18:1) transporter via facilitated diffusion (periplasm) | 2-Acyl-sn-glycero-3-phosphoethanolamine (n-C18:1) [periplasm] → 2-Acyl-sn-glycero-3-phosphoethanolamine (n-C18:1) [cytosol] | several | - | - | -
2-Acyl-sn-glycero-3-phosphoglycerol (n-C14:0) transporter via facilitated diffusion (periplasm) | 2-Acyl-sn-glycero-3-phosphoglycerol (n-C14:0) [periplasm] → 2-Acyl-sn-glycero-3-phosphoglycerol (n-C14:0) [cytosol] | several | - | - | -
2-Acyl-sn-glycero-3-phosphoglycerol (n-C14:1) transporter via facilitated diffusion (periplasm) | 2-Acyl-sn-glycero-3-phosphoglycerol (n-C14:1) [periplasm] → 2-Acyl-sn-glycero-3-phosphoglycerol (n-C14:1) [cytosol] | several | - | - | -
2-Acyl-sn-glycero-3-phosphoglycerol (n-C16:0) transporter via facilitated diffusion (periplasm) | 2-Acyl-sn-glycero-3-phosphoglycerol (n-C16:0) [periplasm] → 2-Acyl-sn-glycero-3-phosphoglycerol (n-C16:0) [cytosol] | several | - | - | -
2-Acyl-sn-glycero-3-phosphoglycerol (n-C16:1) transporter via facilitated diffusion (periplasm) | 2-Acyl-sn-glycero-3-phosphoglycerol (n-C16:1) [periplasm] → 2-Acyl-sn-glycero-3-phosphoglycerol (n-C16:1) [cytosol] | several | - | - | -
2-Acyl-sn-glycero-3-phosphoglycerol (n-C18:0) transporter via facilitated diffusion (periplasm) | 2-Acyl-sn-glycero-3-phosphoglycerol (n-C18:0) [periplasm] → 2-Acyl-sn-glycero-3-phosphoglycerol (n-C18:0) [cytosol] | several | - | - | -
2-Acyl-sn-glycero-3-phosphoglycerol (n-C18:1) transporter via facilitated diffusion (periplasm) | 2-Acyl-sn-glycero-3-phosphoglycerol (n-C18:1) [periplasm] → 2-Acyl-sn-glycero-3-phosphoglycerol (n-C18:1) [cytosol] | several | - | - | -
3OXOADPt LPAREN pp RPAREN | H+ [periplasm] + 3-Oxoadipate [periplasm] ⇌ H+ [cytosol] + 3-Oxoadipate [cytosol] | several | - | - | -
N-acetylmuramate transport via PEP:Pyr PTS (periplasm) | Phosphoenolpyruvate [cytosol] + N-Acetylmuramate [periplasm] → N-acetylmuramate 6-phosphate [cytosol] + Pyruvate [cytosol] | several | - | - | -
Acetate reversible transport via proton symport (periplasm) | Acetate [periplasm] + H+ [periplasm] ⇌ Acetate [cytosol] + H+ [cytosol] | several | - | WP_054773649.1 | -
Arginine/agmatine antiport (periplasm) | Agmatine [cytosol] + L-Arginine [periplasm] ⇌ L-Arginine [cytosol] + Agmatine [periplasm] | several | - | - | -
Arsenite transporter via sodium antiport (periplasm) | Arsenite [cytosol] + Sodium [periplasm] → Sodium [cytosol] + Arsenite [periplasm] | several | - | WP_054773292.1 | -
Aspartate transport via proton symport (2 H) (periplasm) | L-Aspartate [periplasm] + 2 H+ [periplasm] → L-Aspartate [cytosol] + 2 H+ [cytosol] | several | - | WP_054773649.1 | -
Benzoate transport in via proton symport (periplasm) | H+ [periplasm] + Benzoate [periplasm] → H+ [cytosol] + Benzoate [cytosol] | several | - | WP_054773649.1 | -
CO2 transporter via diffusion (periplasm) | CO2 [periplasm] ⇌ CO2 [cytosol] | several | - | none (spontaneous) | -
L-cysteine export via facilitated transport | L-Cysteine [cytosol] → L-Cysteine [periplasm] | several | - | WP_054773911.1 | -
D-alanine transport in via proton symport (periplasm) | D-Alanine [periplasm] + H+ [periplasm] → D-Alanine [cytosol] + H+ [cytosol] | several | - | - | -
Ethanol reversible transport via diffusion (periplasm) | Ethanol [periplasm] ⇌ Ethanol [cytosol] | several | - | none (spontaneous) | -
Iron (II) transport via ABC system (GTP) (periplasm) | GTP [cytosol] + H2O [cytosol] + Fe2+ [periplasm] → Fe2+ [cytosol] + GDP [cytosol] + H+ [cytosol] + Phosphate [cytosol] | several | - | WP_054772872.1 | -
Iron (III) transport via ABC system (GTP) (periplasm) | GTP [cytosol] + H2O [cytosol] + Fe3+ [periplasm] → Fe3+ [cytosol] + GDP [cytosol] + H+ [cytosol] + Phosphate [cytosol] | several | - | WP_054772872.1 | -
Enterochelin transport2 via ABC system periplasm | ATP [cytosol] + Enterochelin [cytosol] + H2O [cytosol] → ADP [cytosol] + H+ [cytosol] + Phosphate [cytosol] + Enterochelin [periplasm] | several | - | WP_054774234.1 | -
Fumarate transport via proton symport (2 H) (periplasm) | Fumarate [periplasm] + 2 H+ [periplasm] → Fumarate [cytosol] + 2 H+ [cytosol] | several | - | WP_054773649.1 | -
Glycerol transport via channel (periplasm) | Glycerol [cytosol] ⇌ Glycerol [periplasm] | several | - | none (spontaneous) | -
Glutathione export via ABC system (cytoplasm to periplasm) | ATP [cytosol] + Reduced glutathione [cytosol] + H2O [cytosol] → ADP [cytosol] + H+ [cytosol] + Phosphate [cytosol] + Reduced glutathione [periplasm] | several | - | - | -
Guanine transport via diffusion (periplasm) | Guanine [periplasm] ⇌ Guanine [cytosol] | several | - | - | -
H2O transport via diffusion (periplasm) | H2O [periplasm] ⇌ H2O [cytosol] | several | - | none (spontaneous) | -
Hydrogen transport diffusion (periplasm) | H2 [periplasm] ⇌ H2 [cytosol] | several | - | none (spontaneous) | -
L-histidine transport via ABC system (periplasm) | ATP [cytosol] + H2O [cytosol] + L-Histidine [periplasm] → ADP [cytosol] + H+ [cytosol] + L-Histidine [cytosol] + Phosphate [cytosol] | several | 3.6.3.21 | - | -
L-isoleucine reversible transport via proton symport (periplasm) | H+ [periplasm] + L-Isoleucine [periplasm] ⇌ H+ [cytosol] + L-Isoleucine [cytosol] | several | - | - | -
KDO(2)-lipid IV A transport via ABC system (periplasm) | ATP [cytosol] + H2O [cytosol] + KDO(2)-lipid IV(A) [cytosol] → ADP [cytosol] + H+ [cytosol] + Phosphate [cytosol] + KDO(2)-lipid IV(A) [periplasm] | several | - | WP_054774232.1 or WP_054774234.1 | -
L-lysine transport in via proton symport (periplasm) | H+ [periplasm] + L-Lysine [periplasm] → H+ [cytosol] + L-Lysine [cytosol] | several | - | - | -
D-Malate transport via proton symport (2 H) (periplasm) | 2 H+ [periplasm] + D-Malate [periplasm] → 2 H+ [cytosol] + D-Malate [cytosol] | several | - | WP_054773649.1 | -
Malate transport via proton symport (2 H) (periplasm) | 2 H+ [periplasm] + L-Malate [periplasm] → 2 H+ [cytosol] + L-Malate [cytosol] | several | - | WP_054773649.1 | -
Methanol reversible transport via diffusion (periplasm) | Methanol [periplasm] ⇌ Methanol [cytosol] | several | - | none (spontaneous) | -
Oxaloacetate transport via proton symport 2 H  periplasm | 2 H+ [periplasm] + Oxaloacetate [periplasm] → 2 H+ [cytosol] + Oxaloacetate [cytosol] | several | - | WP_054773649.1 | -
Orotate transport via proton symport (2 H) (periplasm) | 2 H+ [periplasm] + Orotate [periplasm] → 2 H+ [cytosol] + Orotate [cytosol] | several | - | WP_054773649.1 | -
Oxalate:Formate antiporter (periplasm) | Formate [cytosol] + Oxalate [periplasm] ⇌ Oxalate [cytosol] + Formate [periplasm] | several | - | - | -
Phosphatidate transport via ABC system (n-C12:0, periplasm) | ATP [cytosol] + H2O [cytosol] + 1,2-didodecanoyl-sn-glycerol 3-phosphate [cytosol] → ADP [cytosol] + H+ [cytosol] + Phosphate [cytosol] + 1,2-didodecanoyl-sn-glycerol 3-phosphate [periplasm] | several | - | WP_054774232.1 or WP_054774234.1 | -
Phosphatidate transport via ABC system (n-C14:1, periplasm) | ATP [cytosol] + H2O [cytosol] + 1,2-ditetradec-7-enoyl-sn-glycerol 3-phosphate [cytosol] → ADP [cytosol] + H+ [cytosol] + Phosphate [cytosol] + 1,2-ditetradec-7-enoyl-sn-glycerol 3-phosphate [periplasm] | several | - | WP_054774232.1 or WP_054774234.1 | -
Phosphatidate transport via ABC system (n-C16:1, periplasm) | ATP [cytosol] + H2O [cytosol] + 1,2-dihexadec-9-enoyl-sn-glycerol 3-phosphate [cytosol] → ADP [cytosol] + H+ [cytosol] + Phosphate [cytosol] + 1,2-dihexadec-9-enoyl-sn-glycerol 3-phosphate [periplasm] | several | - | WP_054774232.1 or WP_054774234.1 | -
Phosphatidate transport via ABC system (n-C18:1, periplasm) | ATP [cytosol] + H2O [cytosol] + 1,2-dioctadec-11-enoyl-sn-glycerol 3-phosphate [cytosol] → ADP [cytosol] + H+ [cytosol] + Phosphate [cytosol] + 1,2-dioctadec-11-enoyl-sn-glycerol 3-phosphate [periplasm] | several | - | WP_054774232.1 or WP_054774234.1 | -
Phosphatidylethanolamine transport via ABC system (n-C12:0, periplasm) | ATP [cytosol] + H2O [cytosol] + Phosphatidylethanolamine (didodecanoyl, n-C12:0) [cytosol] → ADP [cytosol] + H+ [cytosol] + Phosphate [cytosol] + Phosphatidylethanolamine (didodecanoyl, n-C12:0) [periplasm] | several | - | WP_054774232.1 or WP_054774234.1 | -
Phosphatidylethanolamine transport via ABC system (n-C14:0, periplasm) | ATP [cytosol] + H2O [cytosol] + Phosphatidylethanolamine (ditetradecanoyl, n-C14:0) [cytosol] → ADP [cytosol] + H+ [cytosol] + Phosphate [cytosol] + Phosphatidylethanolamine (ditetradecanoyl, n-C14:0) [periplasm] | several | - | WP_054774232.1 or WP_054774234.1 | -
Phosphatidylethanolamine transport via ABC system (n-C16:0, periplasm) | ATP [cytosol] + H2O [cytosol] + Phosphatidylethanolamine (dihexadecanoyl, n-C16:0) [cytosol] → ADP [cytosol] + H+ [cytosol] + Phosphate [cytosol] + Phosphatidylethanolamine (dihexadecanoyl, n-C16:0) [periplasm] | several | - | WP_054774232.1 or WP_054774234.1 | -
Phosphatidylethanolamine transport via ABC system (n-C18:0, periplasm) | ATP [cytosol] + H2O [cytosol] + Phosphatidylethanolamine (dioctadecanoyl, n-C18:0) [cytosol] → ADP [cytosol] + H+ [cytosol] + Phosphate [cytosol] + Phosphatidylethanolamine (dioctadecanoyl, n-C18:0) [periplasm] | several | - | WP_054774232.1 or WP_054774234.1 | -
Phosphatidylethanolamine transport via ABC system (n-C18:1, periplasm) | ATP [cytosol] + H2O [cytosol] + Phosphatidylethanolamine (dioctadec-11-enoyl, n-C18:1) [cytosol] → ADP [cytosol] + H+ [cytosol] + Phosphate [cytosol] + Phosphatidylethanolamine (dioctadec-11-enoyl, n-C18:1) [periplasm] | several | - | WP_054774232.1 or WP_054774234.1 | -
Phosphatidylglycerol transport via ABC system (n-C12:0, periplasm) | ATP [cytosol] + H2O [cytosol] + Phosphatidylglycerol (didodecanoyl, n-C12:0) [cytosol] → ADP [cytosol] + H+ [cytosol] + Phosphate [cytosol] + Phosphatidylglycerol (didodecanoyl, n-C12:0) [periplasm] | several | - | WP_054774232.1 or WP_054774234.1 | -
Phosphatidylglycerol transport via ABC system (n-C14:0, periplasm) | ATP [cytosol] + H2O [cytosol] + Phosphatidylglycerol (ditetradecanoyl, n-C14:0) [cytosol] → ADP [cytosol] + H+ [cytosol] + Phosphate [cytosol] + Phosphatidylglycerol (ditetradecanoyl, n-C14:0) [periplasm] | several | - | WP_054774232.1 or WP_054774234.1 | -
Phosphatidylglycerol transport via ABC system (n-C14:1, periplasm) | ATP [cytosol] + H2O [cytosol] + Phosphatidylglycerol (ditetradec-7-enoyl, n-C14:1) [cytosol] → ADP [cytosol] + H+ [cytosol] + Phosphate [cytosol] + Phosphatidylglycerol (ditetradec-7-enoyl, n-C14:1) [periplasm] | several | - | WP_054774232.1 or WP_054774234.1 | -
Phosphatidylglycerol transport via ABC system (n-C16:0, periplasm) | ATP [cytosol] + H2O [cytosol] + Phosphatidylglycerol (dihexadecanoyl, n-C16:0) [cytosol] → ADP [cytosol] + H+ [cytosol] + Phosphate [cytosol] + Phosphatidylglycerol (dihexadecanoyl, n-C16:0) [periplasm] | several | - | WP_054774232.1 or WP_054774234.1 | -
Phosphatidylglycerol transport via ABC system (n-C16:1, periplasm) | ATP [cytosol] + H2O [cytosol] + Phosphatidylglycerol (dihexadec-9-enoyl, n-C16:1) [cytosol] → ADP [cytosol] + H+ [cytosol] + Phosphate [cytosol] + Phosphatidylglycerol (dihexadec-9-enoyl, n-C16:1) [periplasm] | several | - | WP_054774232.1 or WP_054774234.1 | -
Phosphatidylglycerol transport via ABC system (n-C18:0, periplasm) | ATP [cytosol] + H2O [cytosol] + Phosphatidylglycerol (dioctadecanoyl, n-C18:0) [cytosol] → ADP [cytosol] + H+ [cytosol] + Phosphate [cytosol] + Phosphatidylglycerol (dioctadecanoyl, n-C18:0) [periplasm] | several | - | WP_054774232.1 or WP_054774234.1 | -
Phosphatidylglycerol transport via ABC system (n-C18:1, periplasm) | ATP [cytosol] + H2O [cytosol] + Phosphatidylglycerol (dioctadec-11-enoyl, n-C18:1) [cytosol] → ADP [cytosol] + H+ [cytosol] + Phosphate [cytosol] + Phosphatidylglycerol (dioctadec-11-enoyl, n-C18:1) [periplasm] | several | - | WP_054774232.1 or WP_054774234.1 | -
Phosphatidylglycerophosphate transport via ABC system (n-C12:0, periplasm) | ATP [cytosol] + H2O [cytosol] + Phosphatidylglycerophosphate (didodecanoyl, n-C12:0) [cytosol] → ADP [cytosol] + H+ [cytosol] + Phosphate [cytosol] + Phosphatidylglycerophosphate (didodecanoyl, n-C12:0) [periplasm] | several | - | WP_054774232.1 or WP_054774234.1 | -
Phosphatidylglycerophosphate transport via ABC system (n-C14:0, periplasm) | ATP [cytosol] + H2O [cytosol] + Phosphatidylglycerophosphate (ditetradecanoyl, n-C14:0) [cytosol] → ADP [cytosol] + H+ [cytosol] + Phosphate [cytosol] + Phosphatidylglycerophosphate (ditetradecanoyl, n-C14:0) [periplasm] | several | - | WP_054774232.1 or WP_054774234.1 | -
Phosphatidylglycerophosphate transport via ABC system (n-C14:1, periplasm) | ATP [cytosol] + H2O [cytosol] + Phosphatidylglycerophosphate (ditetradec-7-enoyl, n-C14:1) [cytosol] → ADP [cytosol] + H+ [cytosol] + Phosphate [cytosol] + Phosphatidylglycerophosphate (ditetradec-7-enoyl, n-C14:1) [periplasm] | several | - | WP_054774232.1 or WP_054774234.1 | -
Phosphatidylglycerophosphate transport via ABC system (n-C16:0, periplasm) | ATP [cytosol] + H2O [cytosol] + Phosphatidylglycerophosphate (dihexadecanoyl, n-C16:0) [cytosol] → ADP [cytosol] + H+ [cytosol] + Phosphate [cytosol] + Phosphatidylglycerophosphate (dihexadecanoyl, n-C16:0) [periplasm] | several | - | WP_054774232.1 or WP_054774234.1 | -
Phosphatidylglycerophosphate transport via ABC system (n-C16:1, periplasm) | ATP [cytosol] + H2O [cytosol] + Phosphatidylglycerophosphate (dihexadec-9-enoyl, n-C16:1) [cytosol] → ADP [cytosol] + H+ [cytosol] + Phosphate [cytosol] + Phosphatidylglycerophosphate (dihexadec-9-enoyl, n-C16:1) [periplasm] | several | - | WP_054774232.1 or WP_054774234.1 | -
Phosphatidylglycerophosphate transport via ABC system (n-C18:0, periplasm) | ATP [cytosol] + H2O [cytosol] + Phosphatidylglycerophosphate (dioctadecanoyl, n-C18:0) [cytosol] → ADP [cytosol] + H+ [cytosol] + Phosphate [cytosol] + Phosphatidylglycerophosphate (dioctadecanoyl, n-C18:0) [periplasm] | several | - | WP_054774232.1 or WP_054774234.1 | -
Phosphatidylglycerophosphate transport via ABC system (n-C18:1, periplasm) | ATP [cytosol] + H2O [cytosol] + Phosphatidylglycerophosphate (dioctadec-11-enoyl, n-C18:1) [cytosol] → ADP [cytosol] + H+ [cytosol] + Phosphate [cytosol] + Phosphatidylglycerophosphate (dioctadec-11-enoyl, n-C18:1) [periplasm] | several | - | WP_054774232.1 or WP_054774234.1 | -
Na+/Propionate symporter (periplasm) | Sodium [periplasm] + Propionate (n-C3:0) [periplasm] → Sodium [cytosol] + Propionate (n-C3:0) [cytosol] | several | - | WP_054774908.1 | -
Na+/Proline-L symporter (periplasm) | Sodium [periplasm] + L-Proline [periplasm] → Sodium [cytosol] + L-Proline [cytosol] | several | - | WP_054774908.1 | -
Quinateproton symport transport | H+ [periplasm] + Quinate [periplasm] → H+ [cytosol] + Quinate [cytosol] | several | - | - | -
Salmochelin S4 transport via ABC system periplasm | ATP [cytosol] + H2O [cytosol] + Salmochelin-S4 [cytosol] → ADP [cytosol] + H+ [cytosol] + Phosphate [cytosol] + Salmochelin-S4 [periplasm] | several | - | WP_054774234.1 | -
L-valine reversible transport via proton symport (periplasm) | H+ [periplasm] + L-Valine [periplasm] ⇌ H+ [cytosol] + L-Valine [cytosol] | several | - | - | -
Xanthosine transport via proton symport (periplasm) | H+ [periplasm] + Xanthosine [periplasm] ⇌ H+ [cytosol] + Xanthosine [cytosol] | several | - | - | -
Arsenate reversible transport via symport (periplasm) | H+ [periplasm] + Arsenate [periplasm] ⇌ Arsenate [cytosol] + H+ [cytosol] | several | - | - | -
Arsenate transporter via sodium antiport (periplasm) | Arsenate [cytosol] + Sodium [periplasm] → Sodium [cytosol] + Arsenate [periplasm] | several | - | WP_054773292.1 | -
D-arabinose transport via proton symport (periplasm) | H+ [periplasm] + D Arabinose [periplasm] → H+ [cytosol] + D Arabinose [cytosol] | several | - | WP_054773868.1 | -
D-arabinose transport via proton antiport (periplasm) | H+ [periplasm] + D Arabinose [cytosol] → H+ [cytosol] + D Arabinose [periplasm] | several | - | - | -
Indole transport via proton symport, irreversible (periplasm) | H+ [cytosol] + Indole [cytosol] → H+ [periplasm] + Indole [periplasm] | several | - | WP_082411529.1 or (WP_082411508.1 and WP_082411529.1) or (WP_054775076.1 and WP_082411361.1 and WP_082411529.1) or (WP_082411361.1 and WP_082411508.1 and WP_082411529.1) | -
Indole transport via proton symport, reversible (periplasm) | H+ [periplasm] + Indole [periplasm] ⇌ H+ [cytosol] + Indole [cytosol] | several | - | - | -
Succinate transport via proton symport (2 H) (periplasm) | 2 H+ [periplasm] + Succinate [periplasm] → 2 H+ [cytosol] + Succinate [cytosol] | several | - | WP_054773649.1 | -
Succinate transport out via proton antiport (periplasm) | Succinate [cytosol] + H+ [periplasm] → H+ [cytosol] + Succinate [periplasm] | several | - | - | -

Genes: WP_054773649.1, WP_054773292.1, WP_054773911.1, WP_054773868.1, WP_054772872.1, WP_054774234.1, WP_082411529.1, WP_082411508.1, WP_054775076.1, WP_082411361.1, WP_054774232.1, WP_054774908.1